EMBL GEMs Pelagibacterium luteolum CGMCC 1 10267: Carbohydrates and related molecules
Organism: Pelagibacterium luteolum CGMCC 1 10267
7 reactions and 5 genes.
The model file names no subsystems; reactions are grouped by the subsystem or pathway that their identifiers have in BiGG, VMH, KEGG or MetaCyc, so a group may be only a fragment of its pathway.

1. Aldehyde dehydrogenase  propanal  NAD
   H2O + NAD+ + Propanal -> 2 H+ + NADH + Propionate (n-C3:0)  (cytosol)
   Genes: WP_090595423.1

2. Arabinose reductase, EC 1.1.1.2, 1.1.1.21
   L-Arabinose + H+ + NADPH <-> NADP+ + L Arabinitol  (cytosol)
   Genes: WP_090594196.1

3. FORAMD, EC 3.5.1.49
   H2O + Formamide -> Formate + Ammonium  (cytosol)
   Genes: WP_090597325.1

4. Inositol catabolic reactions  lumped
   ATP + 2-Inosose -> ADP + Dihydroxyacetone phosphate + 2 H+ + Malonate semialdehyde  (cytosol)

5. Alpha N arabinofuranosidase
   3 H2O + Alpha L Arabinan -> 3 L-Arabinose  (extracellular space)
   Genes: WP_090595226.1

6. Methyl cis aconitase
   2-Methylcitrate <-> Methylisocitrate  (cytosol)

7. Maltodextrin glucosidase  dextrin
   2 H2O + Dextrin -> 2 D-Glucose  (cytosol)
   Genes: WP_090593513.1

Genes: WP_090595423.1, WP_090594196.1, WP_090597325.1, WP_090595226.1, WP_090593513.1